Cell wall organisation > hemicellulose > xyloglucan > biosynthesis > galactosyltransferase (XLT2)
Aquilegia oxysepala, MapMan bin assignment (PLAZA 5.0)

Identifier: 21.2.1.1.6
Parent bin: Cell wall organisation > hemicellulose > xyloglucan > biosynthesis

Genes assigned to this bin (1):
- Aqoxy7G00559
